Phosphatidylglycerol biosynthesis in Neisseria canis

Class: Phospholipid metabolism. Proteins placed by automatic annotation (unreviewed entries).

Sub-pathway: phosphatidylglycerol from CDP-diacylglycerol
Step 2 of 2: phosphatidylglycerophosphatase (EC 3.1.3.27). Genes: pgpA (NCTC10296_01316, A0A448D8F6)
  a 1,2-diacyl-sn-glycero-3-phospho-(1'-sn-glycero-3'-phosphate) + H2O = a 1,2-diacyl-sn-glycero-3-phospho-(1'-sn-glycerol) + phosphate [RHEA:33751]
